Pathway: Citrate cycle (TCA cycle) - Gracilinanus agilis (agile gracile opossum)
KEGG pathway gas00020
Organism: Gracilinanus agilis (agile gracile opossum) (Eukaryotes > Animals > Mammals > Didelphimorphia)
Projected from a reference pathway through KEGG orthologs, so not all of it need apply to this organism.
Class: Metabolism > Carbohydrate metabolism

The citrate cycle (TCA cycle, Krebs cycle) is an important aerobic pathway for the final steps of the oxidation of carbohydrates and fatty acids. The cycle starts with acetyl-CoA, the activated form of acetate, derived from glycolysis and pyruvate oxidation for carbohydrates and from beta oxidation of fatty acids. The two-carbon acetyl group in acetyl-CoA is transferred to the four-carbon compound of oxaloacetate to form the six-carbon compound of citrate. In a series of reactions two carbons in citrate are oxidized to CO2 and the reaction pathway supplies NADH for use in the oxidative phosphorylation and other metabolic processes. The pathway also supplies important precursor metabolites including 2-oxoglutarate. At the end of the cycle the remaining four-carbon part is transformed back to oxaloacetate. According to the genome sequence data, many organisms seem to lack genes for the full cycle, but contain genes for specific segments.

## Citrate cycle (TCA cycle, Krebs cycle) (module M00009, complete in this genome)
Step 1: Acetyl-CoA + Oxaloacetate <=> Citrate. Citrate + CoA <=> Acetyl-CoA + H2O + Oxaloacetate (R00351, EC 2.3.3.1). Catalysed by citrate synthase: CS (123248546).
Step 2: Citrate <=> Isocitrate. Citrate <=> cis-Aconitate + H2O (R01325, EC 4.2.1.3). Catalysed by aconitate hydratase: ACO1 (123234619), ACO2 (123249163). Then: Isocitrate <=> cis-Aconitate + H2O (R01900, EC 4.2.1.3). Catalysed by aconitate hydratase: ACO1, ACO2. Alternatively: Citrate <=> Isocitrate (R01324, EC 4.2.1.3). Catalysed by aconitate hydratase: ACO1, ACO2.
Step 3: Isocitrate => 2-Oxoglutarate. Isocitrate + NADP+ <=> Oxalosuccinate + NADPH + H+ (R01899, EC 1.1.1.42). Catalysed by isocitrate dehydrogenase: IDH2 (123238100), IDH1 (123242716). Then: Oxalosuccinate <=> 2-Oxoglutarate + CO2 (R00268, EC 1.1.1.42). Catalysed by isocitrate dehydrogenase: IDH2, IDH1. Alternatively: Isocitrate + NADP+ <=> 2-Oxoglutarate + CO2 + NADPH + H+ (R00267, EC 1.1.1.42). Catalysed by isocitrate dehydrogenase: IDH2, IDH1. Alternatively: Isocitrate + NAD+ <=> 2-Oxoglutarate + CO2 + NADH + H+ (R00709, EC 1.1.1.41). Catalysed by isocitrate dehydrogenase (NAD+): IDH3A (123233008), 123249969, IDH3B (123252915), IDH3G (123253759).
Step 4: 2-Oxoglutarate + Enzyme N6-(lipoyl)lysine => [Dihydrolipoyllysine-residue succinyltransferase] S-succinyldihydrolipoyllysine. 2-Oxoglutarate + Thiamin diphosphate <=> 3-Carboxy-1-hydroxypropyl-ThPP + CO2 (R00621, EC 1.2.4.2). Catalysed by 2-oxoglutarate dehydrogenase E1 component: OGDHL (123236370), OGDH (123237108). Then: 3-Carboxy-1-hydroxypropyl-ThPP + Enzyme N6-(lipoyl)lysine <=> [Dihydrolipoyllysine-residue succinyltransferase] S-succinyldihydrolipoyllysine + Thiamin diphosphate (R03316, EC 1.2.4.2). Catalysed by 2-oxoglutarate dehydrogenase E1 component: OGDHL, OGDH. Alternatively: 2-Oxoglutarate + Enzyme N6-(lipoyl)lysine <=> [Dihydrolipoyllysine-residue succinyltransferase] S-succinyldihydrolipoyllysine + CO2 (R01700, EC 1.2.4.2). Catalysed by 2-oxoglutarate dehydrogenase E1 component: OGDHL, OGDH.
Step 5: [Dihydrolipoyllysine-residue succinyltransferase] S-succinyldihydrolipoyllysine <=> Succinyl-CoA + Enzyme N6-(dihydrolipoyl)lysine. Succinyl-CoA + Enzyme N6-(dihydrolipoyl)lysine <=> CoA + [Dihydrolipoyllysine-residue succinyltransferase] S-succinyldihydrolipoyllysine (R02570, EC 2.3.1.61). Catalysed by 2-oxoglutarate dehydrogenase E2 component (dihydrolipoamide succinyltransferase): DLST (123237801).
Step 6: Enzyme N6-(dihydrolipoyl)lysine <=> Enzyme N6-(lipoyl)lysine. Enzyme N6-(dihydrolipoyl)lysine + NAD+ <=> Enzyme N6-(lipoyl)lysine + NADH + H+ (R07618, EC 1.8.1.4). Catalysed by dihydrolipoyl dehydrogenase: DLD (123249487).
Step 7: Succinyl-CoA <=> Succinate. GTP + Succinate + CoA <=> GDP + Orthophosphate + Succinyl-CoA (R00432, EC 6.2.1.4). Catalysed by succinyl-CoA synthetase alpha subunit: SUCLG1 (123236672); succinyl-CoA synthetase beta subunit: SUCLA2 (123240548), SUCLG2 (123246992). Alternatively: ITP + Succinate + CoA <=> IDP + Orthophosphate + Succinyl-CoA (R00727, EC 6.2.1.4). Catalysed by succinyl-CoA synthetase alpha subunit: SUCLG1; succinyl-CoA synthetase beta subunit: SUCLA2, SUCLG2.
Step 8: Succinate <=> Fumarate. Quinone + Succinate <=> Hydroquinone + Fumarate (R02164, EC 1.3.5.1). Catalysed by succinate dehydrogenase (ubiquinone) flavoprotein subunit: SDHA (123237888); succinate dehydrogenase (ubiquinone) iron-sulfur subunit: SDHB (123240343); succinate dehydrogenase (ubiquinone) cytochrome b560 subunit: SDHC (123243854); succinate dehydrogenase (ubiquinone) membrane anchor subunit: SDHD (123241899).
Step 9: Fumarate <=> (S)-Malate. (S)-Malate <=> Fumarate + H2O (R01082, EC 4.2.1.2). Catalysed by fumarate hydratase, class II: FH (123247792).
Step 10: (S)-Malate <=> Oxaloacetate. (S)-Malate + NAD+ <=> Oxaloacetate + NADH + H+ (R00342, EC 1.1.1.37). Catalysed by malate dehydrogenase: MDH1 (123236881); malate dehydrogenase: MDH2 (123247524).

## Pyruvate oxidation, pyruvate => acetyl-CoA (module M00307, complete in this genome)
Step 1: Pyruvate + Thiamin diphosphate => 2-(alpha-Hydroxyethyl)thiamine diphosphate. Pyruvate + Thiamin diphosphate <=> 2-(alpha-Hydroxyethyl)thiamine diphosphate + CO2 (R00014, EC 1.2.4.1). Catalysed by pyruvate dehydrogenase E1 component subunit alpha: PDHA1 (123242405); pyruvate dehydrogenase E1 component subunit beta: PDHB (123233959).
Step 2: 2-(alpha-Hydroxyethyl)thiamine diphosphate + Enzyme N6-(lipoyl)lysine <=> [Dihydrolipoyllysine-residue acetyltransferase] S-acetyldihydrolipoyllysine + Thiamin diphosphate (R03270, EC 1.2.4.1). Catalysed by pyruvate dehydrogenase E1 component subunit alpha: PDHA1; pyruvate dehydrogenase E1 component subunit beta: PDHB.
Step 3: [Dihydrolipoyllysine-residue acetyltransferase] S-acetyldihydrolipoyllysine <=> Acetyl-CoA + Enzyme N6-(dihydrolipoyl)lysine. Acetyl-CoA + Enzyme N6-(dihydrolipoyl)lysine <=> CoA + [Dihydrolipoyllysine-residue acetyltransferase] S-acetyldihydrolipoyllysine (R02569, EC 2.3.1.12). Catalysed by pyruvate dehydrogenase E2 component (dihydrolipoyllysine-residue acetyltransferase): DLAT (123241893).
Alternative to steps 1-3: Pyruvate => Acetyl-CoA. Pyruvate + CoA + NAD+ <=> Acetyl-CoA + CO2 + NADH + H+ (R00209, EC 1.2.1.104). Catalysed by pyruvate dehydrogenase E1 component subunit alpha: PDHA1; pyruvate dehydrogenase E1 component subunit beta: PDHB; dihydrolipoyl dehydrogenase: DLD; pyruvate dehydrogenase E2 component (dihydrolipoyllysine-residue acetyltransferase): DLAT.
Step 4: Enzyme N6-(dihydrolipoyl)lysine <=> Enzyme N6-(lipoyl)lysine. Reaction R07618 (DLD), as in step 6 of module M00009.

## Further reactions
Acetyl-CoA + Oxaloacetate <=> Citrate. ATP + Citrate + CoA <=> ADP + Orthophosphate + Acetyl-CoA + Oxaloacetate (R00352, EC 2.3.3.8). Catalysed by ATP citrate (pro-S)-lyase: ACLY (123247978).
Oxaloacetate => Phosphoenolpyruvate. GTP + Oxaloacetate <=> GDP + Phosphoenolpyruvate + CO2 (R00431, EC 4.1.1.32). Catalysed by phosphoenolpyruvate carboxykinase (GTP): PCK1 (123237147), PCK2 (123237978).
Oxaloacetate => Phosphoenolpyruvate. ITP + Oxaloacetate <=> IDP + Phosphoenolpyruvate + CO2 (R00726, EC 4.1.1.32). Catalysed by phosphoenolpyruvate carboxykinase (GTP): PCK1, PCK2.
Pyruvate => Oxaloacetate. ATP + Pyruvate + HCO3- <=> ADP + Orthophosphate + Oxaloacetate (R00344, EC 6.4.1.1). Catalysed by pyruvate carboxylase: PC (123251955).

## Compounds on the reference map, across all species
Pyruvate; Acetyl-CoA; 2-Oxoglutarate; Oxaloacetate; Succinate; Thiamin diphosphate; Phosphoenolpyruvate; Succinyl-CoA; Fumarate; (S)-Malate; Citrate; Isocitrate; cis-Aconitate; 2-(alpha-Hydroxyethyl)thiamine diphosphate; Oxalosuccinate; 3-Carboxy-1-hydroxypropyl-ThPP; Enzyme N6-(lipoyl)lysine; Enzyme N6-(dihydrolipoyl)lysine; [Dihydrolipoyllysine-residue succinyltransferase] S-succinyldihydrolipoyllysine; [Dihydrolipoyllysine-residue acetyltransferase] S-acetyldihydrolipoyllysine

## Modules complete in this genome
Citrate cycle, first carbon oxidation, oxaloacetate => 2-oxoglutarate (M00010)
Citrate cycle, second carbon oxidation, 2-oxoglutarate => oxaloacetate (M00011)
Gluconeogenesis, oxaloacetate => fructose-6P (M00003)
Citrate cycle (TCA cycle, Krebs cycle) (M00009)
Pyruvate oxidation, pyruvate => acetyl-CoA (M00307)

## Related pathways
Glycolysis / Gluconeogenesis; Ascorbate and aldarate metabolism; Fatty acid biosynthesis; Fatty acid elongation; Fatty acid degradation; Oxidative phosphorylation; Arginine biosynthesis; Alanine, aspartate and glutamate metabolism; Valine, leucine and isoleucine degradation; Tyrosine metabolism; D-Amino acid metabolism; Glyoxylate and dicarboxylate metabolism
